# External stimuli response > symbiont > solute transport

Organism: Pisum sativum
Source: MapMan bin assignment (PLAZA 5.0)

External stimuli response > symbiont > solute transport > lipid transporter (STR) (2):
Psat2g134240 Psat7g001080

External stimuli response > symbiont > solute transport > phosphate transporter (PT4) (1):
Psat6g039280

Identifier: 26.10.4
Parent bin: External stimuli response > symbiont
Child terms with annotated genes: External stimuli response > symbiont > solute transport > lipid transporter (STR) (2); External stimuli response > symbiont > solute transport > phosphate transporter (PT4) (1)
